7,8-dihydroneopterin triphosphate biosynthesis in Paenibacillus paeoniae

Class: Cofactor biosynthesis. Proteins placed by automatic annotation (unreviewed entries).

Sub-pathway: 7,8-dihydroneopterin triphosphate from GTP
Step 1 of 1: GTP cyclohydrolase I (EC 3.5.4.16). Genes: folE (DX130_14700, A0A371PG13)
  GTP + H2O = 7,8-dihydroneopterin 3'-triphosphate + formate + H(+) [RHEA:17473]
